Organism: Couchioplanes caeruleus subsp. caeruleus. Proteins placed by automatic annotation (unreviewed entries).

Sub-pathway: D-glyceraldehyde 3-phosphate and glycerone phosphate from D-glucose
Step 2 of 4: glucose-6-phosphate isomerase (EC 5.3.1.9). Genes: pgi (BG844_17540, A0A1K0GUH5)
  alpha-D-glucose 6-phosphate = beta-D-fructose 6-phosphate [RHEA:11816]
Step 3 of 4: diphosphate--fructose-6-phosphate 1-phosphotransferase (EC 2.7.1.90). Genes: pfp (BG844_19030, A0A1K0FJ12)
  beta-D-fructose 6-phosphate + diphosphate = beta-D-fructose 1,6-bisphosphate + phosphate + H(+) [RHEA:13613]
Step 4 of 4: fructose-bisphosphate aldolase (EC 4.1.2.13). Genes: BG844_24290 (A0A1K0GRB3)
  beta-D-fructose 1,6-bisphosphate = D-glyceraldehyde 3-phosphate + dihydroxyacetone phosphate [RHEA:14729]

Sub-pathway: D-glyceraldehyde 3-phosphate from glycerone phosphate
Step 1 of 1: triose-phosphate isomerase (EC 5.3.1.1). Genes: tpiA (BG844_12245, A0A1K0FMJ7)
  D-glyceraldehyde 3-phosphate = dihydroxyacetone phosphate [RHEA:18585]

Sub-pathway: pyruvate from D-glyceraldehyde 3-phosphate
Step 2 of 5: phosphoglycerate kinase (EC 2.7.2.3). Genes: pgk (BG844_12250, A0A1K0FMD1)
  (2R)-3-phosphoglycerate + ATP = (2R)-3-phospho-glyceroyl phosphate + ADP [RHEA:14801]
Step 3 of 5: phosphoglycerate mutase (2,3-diphosphoglycerate-dependent) (EC 5.4.2.11); phosphoglycerate mutase (2,3-diphosphoglycerate-independent) (EC 5.4.2.12). Genes: gpmA (BG844_36270, A0A1K0F9X9)
  (2R)-2-phosphoglycerate = (2R)-3-phosphoglycerate [RHEA:15901]
Step 4 of 5: phosphopyruvate hydratase (EC 4.2.1.11). Genes: eno (BG844_08655, A0A1K0GQL3)
  (2R)-2-phosphoglycerate = phosphoenolpyruvate + H2O [RHEA:10164]
Step 5 of 5: pyruvate kinase (EC 2.7.1.40). Genes: BG844_12435 (A0A1K0GRY8)
  pyruvate + ATP = phosphoenolpyruvate + ADP + H(+) [RHEA:18157]

Pathway: glycolysis (carbohydrate degradation) in Couchioplanes caeruleus subsp. caeruleus.
